Organism: Luteipulveratus halotolerans. Proteins placed by automatic annotation (unreviewed entries).

Member: glycerol-3-phosphate dehydrogenase [NAD(P)(+)] (EC 1.1.1.94); glycerol-3-phosphate dehydrogenase (NAD(+)) (EC 1.1.1.8). Genes: gpsA (VV01_11475, A0A0L6CIR5)
  sn-glycerol 3-phosphate + NAD(+) = dihydroxyacetone phosphate + NADH + H(+) [RHEA:11092]
  sn-glycerol 3-phosphate + NADP(+) = dihydroxyacetone phosphate + NADPH + H(+) [RHEA:11096]

Pathway: glycerophospholipid metabolism (membrane lipid metabolism) in Luteipulveratus halotolerans.
